# Chlorocyclohexane and chlorobenzene degradation - Mycobacteroides salmoniphilum
KEGG pathway msal00361
Organism: Mycobacteroides salmoniphilum (Prokaryotes > Bacteria > Actinomycetota > Mycobacteroides)
The steps and any description are KEGG's general ones. This genome's genes are matched to them by orthology.
Class: Metabolism > Xenobiotics biodegradation and metabolism

Reactions:
- 2,5-Dichloro-carboxymethylenebut-2-en-4-olide => 2,5-Dichloro-4-oxohex-2-enedioate. 2,5-Dichloro-carboxymethylenebut-2-en-4-olide + H2O <=> 2,5-Dichloro-4-oxohex-2-enedioate (R06835, EC 3.1.1.45). Catalysed by carboxymethylenebutenolidase: clcD_1 (DSM43276_02004), clcD_2 (DSM43276_03426).
- Chloroacetic acid => Glycolate. Chloroacetic acid + H2O <=> Glycolate + Hydrochloric acid (R05287, EC 3.8.1.2). Catalysed by 2-haloacid dehalogenase: hdl_IVa (DSM43276_02583).
- cis-2-Chloro-4-carboxymethylenebut-2-en-1,4-olide => 2-Chloromaleylacetate. cis-2-Chloro-4-carboxymethylenebut-2-en-1,4-olide + H2O <=> 2-Chloromaleylacetate (R05511, EC 3.1.1.45). Catalysed by carboxymethylenebutenolidase: clcD_1, clcD_2.
- trans-4-Carboxymethylenebut-2-en-4-olide => 2-Maleylacetate. trans-4-Carboxymethylenebut-2-en-4-olide + H2O <=> 2-Maleylacetate (R06838, EC 3.1.1.45). Catalysed by carboxymethylenebutenolidase: clcD_1, clcD_2.
- cis-4-Carboxymethylenebut-2-en-4-olide => 2-Maleylacetate. cis-4-Carboxymethylenebut-2-en-4-olide + H2O <=> 2-Maleylacetate (R03893, EC 3.1.1.45). Catalysed by carboxymethylenebutenolidase: clcD_1, clcD_2.
- Protoanemonin => cis-Acetylacrylate. Protoanemonin + H2O <=> cis-Acetylacrylate (R05510, EC 3.1.1.45). Catalysed by carboxymethylenebutenolidase: clcD_1, clcD_2.
- 2,3,5-Trichlorodienelactone => 2,3,5-Trichloromaleylacetate. 2,3,5-Trichlorodienelactone + H2O <=> 2,3,5-Trichloromaleylacetate (R09136, EC 3.1.1.45). Catalysed by carboxymethylenebutenolidase: clcD_1, clcD_2.
